Organism: Rathayibacter oskolensis. Proteins placed by automatic annotation (unreviewed entries).

Sub-pathway: L-histidine from 5-phospho-alpha-D-ribose 1-diphosphate
Step 1 of 9: ATP phosphoribosyltransferase (EC 2.4.2.17). Genes: hisG (SAMN06295885_1612, A0A1X7NMT2)
  1-(5-phospho-beta-D-ribosyl)-ATP + diphosphate = 5-phospho-alpha-D-ribose 1-diphosphate + ATP [RHEA:18473]
Step 2 of 9: phosphoribosyl-ATP diphosphatase (EC 3.6.1.31). Genes: hisE (SAMN06295885_1613, A0A1X7NNW1)
  1-(5-phospho-beta-D-ribosyl)-ATP + H2O = 1-(5-phospho-beta-D-ribosyl)-5'-AMP + diphosphate + H(+) [RHEA:22828]
Step 3 of 9: phosphoribosyl-AMP cyclohydrolase (EC 3.5.4.19); phosphoribosyl-ATP diphosphatase (EC 3.6.1.31). Genes: hisI (SAMN06295885_1610, A0A1X7NNT2)
  1-(5-phospho-beta-D-ribosyl)-5'-AMP + H2O = 1-(5-phospho-beta-D-ribosyl)-5-[(5-phospho-beta-D-ribosylamino)methylideneamino]imidazole-4-carboxamide [RHEA:20049]
  1-(5-phospho-beta-D-ribosyl)-ATP + H2O = 1-(5-phospho-beta-D-ribosyl)-5'-AMP + diphosphate + H(+) [RHEA:22828]
Step 4 of 9: 1-(5-phosphoribosyl)-5-[(5-phosphoribosylamino)methylideneamino]imidazole-4-carboxamide isomerase (EC 5.3.1.16). Genes: hisA (SAMN06295885_3004, A0A1X7PBG3)
  1-(5-phospho-beta-D-ribosyl)-5-[(5-phospho-beta-D-ribosylamino)methylideneamino]imidazole-4-carboxamide = 5-[(5-phospho-1-deoxy-D-ribulos-1-ylimino)methylamino]-1-(5-phospho-beta-D-ribosyl)imidazole-4-carboxamide [RHEA:15469]
Step 5 of 9: imidazole glycerol-phosphate synthase (EC 4.3.2.10). Genes: hisF (SAMN06295885_1611, A0A1X7NMU5)
  5-[(5-phospho-1-deoxy-D-ribulos-1-ylimino)methylamino]-1-(5-phospho-beta-D-ribosyl)imidazole-4-carboxamide + L-glutamine = D-erythro-1-(imidazol-4-yl)glycerol 3-phosphate + 5-amino-1-(5-phospho-beta-D-ribosyl)imidazole-4-carboxamide + L-glutamate + H(+) [RHEA:24793]
Step 5 of 9: imidazole glycerol-phosphate synthase (EC 4.3.2.10); glutaminase (EC 3.5.1.2). Genes: hisH (SAMN06295885_3003, A0A1X7P9J3)
  5-[(5-phospho-1-deoxy-D-ribulos-1-ylimino)methylamino]-1-(5-phospho-beta-D-ribosyl)imidazole-4-carboxamide + L-glutamine = D-erythro-1-(imidazol-4-yl)glycerol 3-phosphate + 5-amino-1-(5-phospho-beta-D-ribosyl)imidazole-4-carboxamide + L-glutamate + H(+) [RHEA:24793]
  L-glutamine + H2O = L-glutamate + NH4(+) [RHEA:15889]
Step 6 of 9: imidazoleglycerol-phosphate dehydratase (EC 4.2.1.19). Genes: hisB (SAMN06295885_3002, A0A1X7P934)
  D-erythro-1-(imidazol-4-yl)glycerol 3-phosphate = 3-(imidazol-4-yl)-2-oxopropyl phosphate + H2O [RHEA:11040]
Step 7 of 9: histidinol-phosphate transaminase (EC 2.6.1.9). Genes: hisC (SAMN06295885_3001, A0A1X7P920)
  L-histidinol phosphate + 2-oxoglutarate = 3-(imidazol-4-yl)-2-oxopropyl phosphate + L-glutamate [RHEA:23744]
Step 9 of 9: histidinol dehydrogenase (EC 1.1.1.23). Genes: hisD (SAMN06295885_1712, A0A1X7NRJ9)
  L-histidinol + 2 NAD(+) + H2O = L-histidine + 2 NADH + 3 H(+) [RHEA:20641]

Pathway: L-histidine biosynthesis (amino-acid biosynthesis) in Rathayibacter oskolensis.
